UMP biosynthesis via de novo pathway in Geodermatophilus africanus

Class: Pyrimidine metabolism. Proteins placed by automatic annotation (unreviewed entries).

Sub-pathway: (S)-dihydroorotate from bicarbonate
Step 1 of 3: carbamoyl-phosphate synthase (glutamine-hydrolyzing) (EC 6.3.5.5); glutaminase (EC 3.5.1.2). Genes: carA (SAMN05660209_02399, A0A1H3I656)
  hydrogencarbonate + L-glutamine + 2 ATP + H2O = carbamoyl phosphate + L-glutamate + 2 ADP + phosphate + 2 H(+) [RHEA:18633]
  L-glutamine + H2O = L-glutamate + NH4(+) [RHEA:15889]
Step 1 of 3: carbamoyl-phosphate synthase (glutamine-hydrolyzing) (EC 6.3.5.5); carbamoyl-phosphate synthase (ammonia) (EC 6.3.4.16). Genes: carB (SAMN05660209_02400, A0A1H3I4U9)
  hydrogencarbonate + L-glutamine + 2 ATP + H2O = carbamoyl phosphate + L-glutamate + 2 ADP + phosphate + 2 H(+) [RHEA:18633]
  hydrogencarbonate + NH4(+) + 2 ATP = carbamoyl phosphate + 2 ADP + phosphate + 2 H(+) [RHEA:18029]
Step 2 of 3: aspartate carbamoyltransferase (EC 2.1.3.2). Genes: pyrB (SAMN05660209_02397, A0A1H3I4K0)
  carbamoyl phosphate + L-aspartate = N-carbamoyl-L-aspartate + phosphate + H(+) [RHEA:20013]
Step 3 of 3: dihydroorotase (EC 3.5.2.3). Genes: pyrC (SAMN05660209_02398, A0A1H3I4R3)
  (S)-dihydroorotate + H2O = N-carbamoyl-L-aspartate + H(+) [RHEA:24296]

Sub-pathway: UMP from orotate
Step 1 of 2: orotate phosphoribosyltransferase (EC 2.4.2.10). Genes: pyrE (SAMN05660209_02967, A0A1H3K7N0)
  orotidine 5'-phosphate + diphosphate = orotate + 5-phospho-alpha-D-ribose 1-diphosphate [RHEA:10380]
Step 2 of 2: orotidine-5'-phosphate decarboxylase (EC 4.1.1.23). Genes: pyrF (SAMN05660209_02402, A0A1H3I4Y0)
  orotidine 5'-phosphate + H(+) = UMP + CO2 [RHEA:11596]
